Organism: Erigeron canadensis
Source: MapMan bin assignment (PLAZA 5.0)

Genes assigned to this bin (12):
ECA232G3294, ECA234G1121, ECA234G1427, ECA236G0186, ECA236G1736, ECA236G2534, ECA240G0559, ECA246G5215, ECA247G1631, ECA248G0479, ECA248G1153, ECA248G3681

MapMan bin: Secondary metabolism > terpenoids > terpene biosynthesis > triterpenoid synthase
Identifier: 9.1.4.3
Parent bin: Secondary metabolism > terpenoids > terpene biosynthesis
